Methylglyoxal degradation in Breoghania corrubedonensis

Class: Secondary metabolite metabolism. Proteins placed by automatic annotation (unreviewed entries).

Sub-pathway: (R)-lactate from methylglyoxal
Step 2 of 2: hydroxyacylglutathione hydrolase (EC 3.1.2.6). Genes: gloB (C8N35_10353, A0A2T5VAV4)
  an S-(2-hydroxyacyl)glutathione + H2O = a 2-hydroxy carboxylate + glutathione + H(+) [RHEA:21864]
